IMP biosynthesis via salvage pathway in Bacillus methanolicus PB1

Class: Purine metabolism. Proteins placed by automatic annotation (unreviewed entries).

Sub-pathway: IMP from hypoxanthine
Step 1 of 1: hypoxanthine phosphoribosyltransferase (EC 2.4.2.8). Genes: PB1_06907 (I3E0P8)
  IMP + diphosphate = hypoxanthine + 5-phospho-alpha-D-ribose 1-diphosphate [RHEA:17973]
  GMP + diphosphate = guanine + 5-phospho-alpha-D-ribose 1-diphosphate [RHEA:25424]
